# C5-Branched dibasic acid metabolism - Sphingomonas taxi
KEGG pathway stax00660
Organism: Sphingomonas taxi (Prokaryotes > Bacteria > Alphaproteobacteria > Sphingomonas)
Genes are placed on KEGG's reference pathway by orthology. The organism may not use every step.
Class: Metabolism > Carbohydrate metabolism

## Isoleucine biosynthesis, pyruvate => 2-oxobutanoate (module M00535, partly present)
1) Pyruvate => (R)-2-Methylmalate. Reaction R07399. No gene is listed for this step.
2) (R)-2-Methylmalate <=> 2-Methylmaleate. (R)-2-Methylmalate <=> 2-Methylmaleate + H2O (R03896, EC 4.2.1.35). Catalysed by 3-isopropylmalate/(R)-2-methylmalate dehydratase large subunit: MC45_10610; 3-isopropylmalate/(R)-2-methylmalate dehydratase small subunit: MC45_10605.
3) 2-Methylmaleate <=> D-erythro-3-Methylmalate. 2-Methylmaleate + H2O <=> D-erythro-3-Methylmalate (R03898, EC 4.2.1.35). Catalysed by 3-isopropylmalate/(R)-2-methylmalate dehydratase large subunit: MC45_10610; 3-isopropylmalate/(R)-2-methylmalate dehydratase small subunit: MC45_10605.
4) D-erythro-3-Methylmalate <=> 2-Oxobutanoate. 2-Oxobutanoate + CO2 + NADH + H+ <=> D-erythro-3-Methylmalate + NAD+ (R00994, EC 1.1.1.85). Catalysed by 3-isopropylmalate dehydrogenase: MC45_10025.

## Further reactions
- Pyruvate => (S)-2-Acetolactate. (S)-2-Acetolactate + CO2 <=> 2 Pyruvate (R00226, EC 2.2.1.6). Catalysed by acetolactate synthase I/II/III large subunit: MC45_05695, MC45_08630; acetolactate synthase I/III small subunit: MC45_08635.
- Itaconate <=> Itaconyl-CoA. ATP + Itaconate + CoA <=> ADP + Orthophosphate + Itaconyl-CoA (R02404, EC 6.2.1.5). Catalysed by succinyl-CoA synthetase alpha subunit: MC45_03520; succinyl-CoA synthetase beta subunit: sucC (MC45_13560).

## Compounds on the reference map, across all species
Pyruvate; Acetyl-CoA; L-Glutamate; 2-Oxoglutarate; Acetate; Glyoxylate; Propanoyl-CoA; 2-Oxobutanoate; cis-Aconitate; Itaconate; Itaconyl-CoA; 4-Methylene-L-glutamate; (R)-Acetoin; (3S)-Citramalyl-CoA; 4-Methylene-L-glutamine; Mesaconate; 2-Methylmaleate; trans-Aconitate; (R)-2-Methylmalate; (S)-2-Methylmalate; 2-Hydroxyglutarate; Propanoyl phosphate; L-threo-3-Methylaspartate; (S)-2-Acetolactate; L-erythro-3-Methylmalyl-CoA; 2-Methylfumaryl-CoA; L-threo-3-Methylmalate; Methyloxaloacetate; D-threo-3-Methylmalate; D-erythro-3-Methylmalate; Parapyruvate; 4-Hydroxy-4-methylglutamate; 4-Methylene-2-oxoglutarate; 4-Methyl-L-glutamate; 2-Hydroxyparaconate

## Related pathways
- Glycolysis / Gluconeogenesis; Citrate cycle (TCA cycle); Alanine, aspartate and glutamate metabolism; Valine, leucine and isoleucine biosynthesis; Pyruvate metabolism; Propanoate metabolism; Nicotinate and nicotinamide metabolism
